alpha-Linolenic acid metabolism - Marinomonas posidonica
KEGG pathway mpc00592
Organism: Marinomonas posidonica (Prokaryotes > Bacteria > other Gammaproteobacteria > Marinomonas)
Genes are placed on KEGG's reference pathway by orthology. The organism may not use every step.
Only part of this genome's gene assignments is listed here.
Class: Metabolism > Lipid metabolism

[Reactions]
* 3-Oxo-OPC8-CoA => OPC6-CoA. OPC6-CoA + Acetyl-CoA <=> CoA + 3-Oxo-OPC8-CoA (R07891, EC 2.3.1.16). Catalysed by acetyl-CoA acyltransferase: Mar181_2191.
* 3-Oxo-OPC6-CoA => OPC4-CoA. OPC4-CoA + Acetyl-CoA <=> CoA + 3-Oxo-OPC6-CoA (R07895, EC 2.3.1.16). Catalysed by acetyl-CoA acyltransferase: Mar181_2191.
* 3-Oxo-OPC4-CoA => (+)-7-Isojasmonic acid CoA. (+)-7-Isojasmonic acid CoA + Acetyl-CoA <=> CoA + 3-Oxo-OPC4-CoA (R07899, EC 2.3.1.16). Catalysed by acetyl-CoA acyltransferase: Mar181_2191.
* Phosphatidylcholine => (9Z,12Z,15Z)-Octadecatrienoic acid. Phosphatidylcholine + H2O <=> 1-Acyl-sn-glycero-3-phosphocholine + (9Z,12Z,15Z)-Octadecatrienoic acid (R07859, EC 3.1.1.4). Catalysed by phospholipase A1/A2: Mar181_0942.
* Phosphatidylcholine => (9Z,12Z,15Z)-Octadecatrienoic acid. Phosphatidylcholine + H2O <=> 2-Acyl-sn-glycero-3-phosphocholine + (9Z,12Z,15Z)-Octadecatrienoic acid (R07860, EC 3.1.1.32). Catalysed by phospholipase A1/A2: Mar181_0942.
